# Pantothenate and CoA biosynthesis - Trypanosoma cruzi
KEGG pathway tcr00770
Organism: Trypanosoma cruzi (Eukaryotes > Protists > Euglenozoa > Kinetoplasts)
Projected from a reference pathway through KEGG orthologs, so not all of it need apply to this organism.
Class: Metabolism > Metabolism of cofactors and vitamins

## Coenzyme A biosynthesis, pantothenate => CoA (module M00120, partly present)
1. Pantothenate => D-4'-Phosphopantothenate. ATP + Pantothenate <=> ADP + D-4'-Phosphopantothenate (R03018, EC 2.7.1.33). Catalysed by type II pantothenate kinase: 506779.80, 511153.120.
2. D-4'-Phosphopantothenate => (R)-4'-Phosphopantothenoyl-L-cysteine. ATP + D-4'-Phosphopantothenate + L-Cysteine <=> AMP + Diphosphate + (R)-4'-Phosphopantothenoyl-L-cysteine (R04230, EC 6.3.2.51). Catalysed by phosphopantothenate---cysteine ligase (ATP): 504045.80.
3. (R)-4'-Phosphopantothenoyl-L-cysteine => Pantetheine 4'-phosphate. (R)-4'-Phosphopantothenoyl-L-cysteine <=> Pantetheine 4'-phosphate + CO2 (R03269, EC 4.1.1.36). Catalysed by phosphopantothenoylcysteine decarboxylase: 507021.110.
4. Pantetheine 4'-phosphate <=> Dephospho-CoA. Reaction R03035. No gene is listed for this step.
5. Dephospho-CoA => CoA. ATP + Dephospho-CoA <=> ADP + CoA (R00130, EC 2.7.1.24). Catalysed by dephospho-CoA kinase: 511825.210.

## Further reactions
  3-Aminopropanal => beta-Alanine. 3-Aminopropanal + NAD+ + H2O <=> beta-Alanine + NADH + H+ (R00904, EC 1.2.1.3). Catalysed by aldehyde dehydrogenase (NAD+): 507023.120, 511751.120.
  Pantetheine => Pantetheine 4'-phosphate. ATP + Pantetheine <=> ADP + Pantetheine 4'-phosphate (R02971, EC 2.7.1.33). Catalysed by type II pantothenate kinase: 506779.80, 511153.120.
  N-((R)-Pantothenoyl)-L-cysteine => (R)-4'-Phosphopantothenoyl-L-cysteine. ATP + N-((R)-Pantothenoyl)-L-cysteine <=> ADP + (R)-4'-Phosphopantothenoyl-L-cysteine (R04391, EC 2.7.1.33). Catalysed by type II pantothenate kinase: 506779.80, 511153.120.
